Organism: Pseudomonas putida KT2440. Proteins placed by automatic annotation (unreviewed entries).

Member: cytochrome-c oxidase (EC 7.1.1.9). Genes: ccoN-II (PP_4255, Q88F44), ccoN-I (PP_4250, Q88F49), ctaD (PP_0104, Q88RM5)
  4 Fe(II)-[cytochrome c] + O2 + 8 H(+)(in) = 4 Fe(III)-[cytochrome c] + 2 H2O + 4 H(+)(out) [RHEA:11436]
Other members. Genes: ccoP-II (PP_4258, Q88F41), ccoP-I (PP_4253, Q88F46)

Pathway: oxidative phosphorylation (energy metabolism) in Pseudomonas putida KT2440.
